# Chromatin organisation > post-translational histone modification > histone acetylation > NuA4 histone acetyltransferase complex > assembly platform > platform component EAF1

Organism: Zea mays
Source: MapMan bin assignment (MapMan store resource 537)

Genes assigned to this bin (4):
- LOC103637041 (chromatin modification-related protein EAF1 B)
- LOC103651525 (Chromatin modification-related protein EAF1 B)
- LOC103652593 (chromatin modification-related protein EAF1 B)
- Zm00001d009751

Identifier: 12.3.2.1.2.1
Parent bin: Chromatin organisation > post-translational histone modification > histone acetylation > NuA4 histone acetyltransferase complex > assembly platform
